Peptidoglycan degradation in Sodalis praecaptivus

Class: Cell wall degradation. Proteins placed by automatic annotation (unreviewed entries).

Member. Genes: mpaA (Sant_1902, W0HT57)
  L-alanyl-gamma-D-glutamyl-meso-2,6-diaminopimelate + H2O = L-alanyl-D-glutamate + meso-2,6-diaminopimelate [RHEA:28398]
